A KEGG organism pathway
Organism: Carettochelys insculpta (pitted-shelled turtle) (Eukaryotes > Animals > Reptiles > Testudines)
Projected from a reference pathway through KEGG orthologs, so not all of it need apply to this organism.
Only part of this genome's gene assignments is listed here.

## Interactions and regulation (reference wiring, genes placed by orthology)
* 142012440 [TLR1] binds 142003700 [TLR2]/142012088 [TLR2]/142012089 [TLR2].
* 142003700 [TLR2]/142012088 [TLR2]/142012089 [TLR2] activates RAC1 and the complex of MYD88 + TOLLIP + TIRAP.
* RAC1 activates PIK3CA group (PIK3CA, PIK3CB, PIK3CD, PIK3R2, PIK3R1, PIK3R3).
* PIK3CA group indirectly activates AKT3/AKT1/AKT2.
* AKT3/AKT1/AKT2 indirectly activates NFKB1/RELA.
* NFKB1/RELA induces expression of TNF, IL6, IL12A/IL12B and 142023073 [CCL5].
* LY96 binds TLR4.
* TLR4 activates MYD88 and TICAM2.
* TICAM2 activates TICAM1.
* TICAM1 activates TRAF3 and the complex of TRAF6 + 142009539 [RIPK1].
* The complex of TRAF6 + 142009539 [RIPK1] activates MAP3K7.
* MAP3K7 activates IKBKB, MAP2K3/MAP2K6 and MAP2K4/MAP2K7 by phosphorylation.
* IKBKB phosphorylates NFKBIA.
* NFKBIA inhibits NFKB1/RELA.
* MAP2K4/MAP2K7 phosphorylates MAPK10/MAPK8/MAPK9.
* MAPK10/MAPK8/MAPK9 phosphorylates FOS/JUN.
* FOS/JUN induces expression of TNF, IL6, IL12A/IL12B and 142023073 [CCL5].
* MAP2K3/MAP2K6 phosphorylates MAPK13 group (MAPK13, MAPK14, MAPK11, MAPK12).
* MAPK13 group activates FOS/JUN.
* TRAF3 activates the complex of TBK1 + IKBKE.
* The complex of TBK1 + IKBKE activates IRF7 and IRF3 by phosphorylation.
* IRF7 induces expression of 142013060 [IFNA] group (142013060 [IFNA], 142013063 [IFNA], 142013064 [IFNA], 142013065 [IFNA]).
* IRF3 induces expression of CD40, CD80 and 142012182 [CXCL11].
* MYD88 activates the complex of IRAK1 + IRAK4 and FADD.
* FADD activates CASP8.
* The complex of IRAK1 + IRAK4 activates TRAF6.
* TRAF6 activates MAP3K7 and IRF5.
* IRF5 induces expression of TNF, IL6, IL12A/IL12B, 142023073 [CCL5] and 142013060 [IFNA] group.
* CD14 activates TLR4.
* The complex of MYD88 + TIRAP activates TRAF6.
* TAB1 binds TAB2 and MAP3K7.
* The complex of IKBKB + 142015986 [IKBKA] + IKBKG activates NFKB1.
* 142009539 [RIPK1] inhibits TRAF6.
* MAP3K8 inhibits NFKB1.
* MAP3K8 phosphorylates MAP2K1/MAP2K2.
* MAP2K1/MAP2K2 phosphorylates MAPK1.
* MAPK1 activates FOS/JUN.
* TLR3 activates TICAM1.
* TLR7 group (TLR7, 142006848 [TLR8], 142006849 [TLR8], 142006850 [TLR8]) binds MYD88.
* MYD88 activates IRAK1.
* IRAK4 binds TRAF6.
* IRAK4 activates IRAK1 by phosphorylation.
* IRAK1 activates IRF7 by phosphorylation.
* TRAF6 activates IRF7 by phosphorylation.
* SPP1 activates IRF7.
* 142015986 [IKBKA] phosphorylates IRF7.
* 142013060 [IFNA] group activates IFNAR1/IFNAR2.
* IFNAR1/IFNAR2 activates JAK1 and TYK2.
* TYK2 activates the complex of IRF9 + STAT2 + STAT1.
* The complex of IRF9 + STAT2 + STAT1 induces expression of 142012182 [CXCL11].
* JAK1 activates the complex of IRF9 + STAT2 + STAT1.

## Genes
* PIK3CA (142018163): (RefSeq) phosphatidylinositol 4,5-bisphosphate 3-kinase catalytic subunit alpha isoform [K00922; EC 2.7.1.153]
* PIK3CB (142018487): (RefSeq) phosphatidylinositol 4,5-bisphosphate 3-kinase catalytic subunit beta isoform isoform X1 [K00922; EC 2.7.1.153]
* PIK3CD (142025585): (RefSeq) phosphatidylinositol 4,5-bisphosphate 3-kinase catalytic subunit delta isoform isoform X1 [K00922; EC 2.7.1.153]
* CTSK (142003990): (RefSeq) cathepsin K [K01371; EC 3.4.22.38]
* FADD (142015428): FAS-associated death domain protein [K02373]
* NFKB1 (142012757): nuclear factor NF-kappa-B p105 subunit [K02580]
* PIK3R2 (142002235): phosphoinositide-3-kinase regulatory subunit alpha/beta/delta [K02649]
* PIK3R1 (142013729): phosphoinositide-3-kinase regulatory subunit alpha/beta/delta [K02649]
* PIK3R3 (142018031): phosphoinositide-3-kinase regulatory subunit alpha/beta/delta [K02649]
* 142009539: receptor-interacting serine\/threonine-protein kinase 1-like isoform X1 [K02861; EC 2.7.11.1]
* TNF (142025151): tumor necrosis factor superfamily, member 2 [K03156]
* CD40 (142022325): (RefSeq) tumor necrosis factor receptor superfamily member 5 isoform X1 [K03160]
* TRAF3 (142014232): TNF receptor-associated factor 3 [K03174]
* TRAF6 (142014630): TNF receptor-associated factor 6 isoform X1 [K03175; EC 2.3.2.27]
* MAP2K1 (142019420): (RefSeq) dual specificity mitogen-activated protein kinase kinase 1 isoform X1 [K04368; EC 2.7.12.2]
* MAP2K2 (142002179): (RefSeq) dual specificity mitogen-activated protein kinase kinase 2 [K04369; EC 2.7.12.2]
* MAPK1 (142022849): (RefSeq) mitogen-activated protein kinase 1 [K04371; EC 2.7.11.24]
* FOS (142014333): proto-oncogene protein c-fos [K04379]
* CD14 (142021365): (RefSeq) monocyte differentiation antigen CD14 [K04391]
* RAC1 (142021470): Ras-related C3 botulinum toxin substrate 1 [K04392]
* CASP8 (142016660): (RefSeq) caspase-8 isoform X1 [K04398; EC 3.4.22.61]
* TAB1 (142020967): TAK1-binding protein 1 [K04403]
* TAB2 (142011260): TAK1-binding protein 2 [K04404]
* MAP3K8 (142008077): (RefSeq) mitogen-activated protein kinase kinase kinase 8 [K04415; EC 2.7.11.25]
* MAP3K7 (142011432): (RefSeq) mitogen-activated protein kinase kinase kinase 7 isoform X1 [K04427; EC 2.7.11.25]
* MAP2K4 (142023447): (RefSeq) dual specificity mitogen-activated protein kinase kinase 4 isoform X1 [K04430; EC 2.7.12.2]
* MAP2K7 (142002921): (RefSeq) dual specificity mitogen-activated protein kinase kinase 7 isoform X1 [K04431; EC 2.7.12.2]
* MAP2K3 (142021603): (RefSeq) dual specificity mitogen-activated protein kinase kinase 3 isoform X1 [K04432; EC 2.7.12.2]
* MAP2K6 (142023426): (RefSeq) dual specificity mitogen-activated protein kinase kinase 6 [K04433; EC 2.7.12.2]
* MAPK10 (142012158): (RefSeq) mitogen-activated protein kinase 10 isoform X1 [K04440; EC 2.7.11.24]
* MAPK8 (142015932): (RefSeq) mitogen-activated protein kinase 8 isoform X1 [K04440; EC 2.7.11.24]
* MAPK9 (142021321): (RefSeq) mitogen-activated protein kinase 9 isoform X1 [K04440; EC 2.7.11.24]
* MAPK13 (142002000): (RefSeq) mitogen-activated protein kinase 13 [K04441; EC 2.7.11.24]
* MAPK14 (142002001): (RefSeq) mitogen-activated protein kinase 14 isoform X1 [K04441; EC 2.7.11.24]
* MAPK11 (142023900): (RefSeq) mitogen-activated protein kinase 11 isoform X1 [K04441; EC 2.7.11.24]
* MAPK12 (142023913): (RefSeq) mitogen-activated protein kinase 12 isoform X1 [K04441; EC 2.7.11.24]
* JUN (142017736): transcription factor AP-1 [K04448]
* AKT3 (142011134): (RefSeq) RAC-gamma serine\/threonine-protein kinase isoform X1 [K04456; EC 2.7.11.1]
* AKT1 (142014206): (RefSeq) RAC-alpha serine\/threonine-protein kinase [K04456; EC 2.7.11.1]
* AKT2 (142024315): (RefSeq) RAC-beta serine\/threonine-protein kinase [K04456; EC 2.7.11.1]
* 142015986: inhibitor of nuclear factor kappa-B kinase subunit alpha-like isoform X1 [K04467; EC 2.7.11.10]
* IRF9 (142004732): interferon regulatory factor 9 [K04693]
* MYD88 (142008144): myeloid differentiation primary response protein MyD88 [K04729]
* IRAK1 (142024713): (RefSeq) interleukin-1 receptor-associated kinase 1 [K04730; EC 2.7.11.1]
* IRAK4 (142023425): (RefSeq) interleukin-1 receptor-associated kinase 4 [K04733; EC 2.7.11.1]
* NFKBIA (142014371): NF-kappa-B inhibitor alpha [K04734]
* RELA (142019277): transcription factor p65 [K04735]
* IFNAR1 (142014360): interferon receptor 1 [K05130]
* IFNAR2 (142014364): interferon receptor 2 [K05131]
* 142012440: toll-like receptor 1 [K05398]
* LY96 (142008524): lymphocyte antigen 96 [K05400]
* TLR3 (142012045): (RefSeq) toll-like receptor 3 [K05401]
* TOLLIP (142014765): toll-interacting protein [K05402]
* TIRAP (142001681): toll-interleukin 1 receptor (TIR) domain-containing adaptor protein [K05403]
* TLR7 (142012517): toll-like receptor 7 [K05404]
* IL6 (142008851): interleukin 6 [K05405]
* IL12A (142018694): interleukin 12A [K05406]
* TICAM2 (142013597): TRIF-related adaptor molecule [K05409]
* TBK1 (142023064): (RefSeq) serine\/threonine-protein kinase TBK1 [K05410; EC 2.7.11.10]
* IRF3 (142024271): interferon regulatory factor 3 [K05411]
* CD80 (142006975): (RefSeq) T-lymphocyte activation antigen CD80 [K05412]
* 142013060: interferon beta-like [K05414]
* 142013063: interferon beta-like [K05414]
* 142013064: interferon beta-like [K05414]
* 142013065: interferon beta-like [K05414]
* IL12B (142021295): interleukin 12B [K05425]
* TICAM1 (142002496): toll-like receptor adapter molecule 1 [K05842]
* SPP1 (142012155): secreted phosphoprotein 1 [K06250]
* IKBKB (142004250): (RefSeq) inhibitor of nuclear factor kappa-B kinase subunit beta isoform X1 [K07209; EC 2.7.11.10]
* IKBKG (142024527): inhibitor of nuclear factor kappa-B kinase subunit gamma [K07210]
* IKBKE (142001781): (RefSeq) inhibitor of nuclear factor kappa-B kinase subunit epsilon isoform X1 [K07211; EC 2.7.11.10]
* IRF5 (142007544): interferon regulatory factor 5 [K09446]
* IRF7 (142014782): interferon regulatory factor 7 [K09447]
* 142003700: toll-like receptor 2 [K10159]
* 142012088: toll-like receptor 2 type-2 [K10159]
* 142012089: toll-like receptor 2 type-2 [K10159]
* TLR4 (142024117): (RefSeq) toll-like receptor 4 [K10160]
* 142006848: toll-like receptor 8 [K10170]
* 142006849: toll-like receptor 8 [K10170]
* 142006850: toll-like receptor 8 [K10170]
* JAK1 (142017555): (RefSeq) tyrosine-protein kinase JAK1 isoform X1 [K11217; EC 2.7.10.2]
* TYK2 (142003009): (RefSeq) non-receptor tyrosine-protein kinase TYK2 [K11219; EC 2.7.10.2]
* STAT1 (142017225): signal transducer and activator of transcription 1 [K11220]
* STAT2 (142003051): signal transducer and activator of transcription 2 [K11221]
* 142023073: C-C motif chemokine 5 [K12499]
* 142012182: C-X-C motif chemokine 11 [K12672]

Name of this pathway: Toll-like receptor signaling pathway - Carettochelys insculpta (pitted-shelled turtle)
KEGG pathway ciz04620
Class: Organismal Systems > Immune system

Specific families of pattern recognition receptors are responsible for detecting microbial pathogens and generating innate immune responses. Toll-like receptors (TLRs) are membrane-bound receptors identified as homologs of Toll in Drosophila. Mammalian TLRs are expressed on innate immune cells, such as macrophages and dendritic cells, and respond to the membrane components of Gram-positive or Gram-negative bacteria. Pathogen recognition by TLRs provokes rapid activation of innate immunity by inducing production of proinflammatory cytokines and upregulation of costimulatory molecules. TLR signaling pathways are separated into two groups: a MyD88-dependent pathway that leads to the production of proinflammatory cytokines with quick activation of NF-{kappa}B and MAPK, and a MyD88-independent pathway associated with the induction of IFN-beta and IFN-inducible genes, and maturation of dendritic cells with slow activation of NF-{kappa}B and MAPK.
